Signaling by WNT

Organism: Bos taurus
Source: Reactome R-BTA-195721; GO: Wnt signaling pathway (GO:0016055)

Inferred computationally, by protein orthology, from the curated human pathway; names of forms and residue numbers follow that pathway's proteins.

References, PMID: 19530173, 17143292, 20576942, 23256519, 19204114, 22952392, 19365405, 12967557, 16099039, 10858654, 19619488, 17230199, 18710302

Parent pathway: Signaling Pathways
Contains the pathways:
- Degradation of beta-catenin by the destruction complex
- WNT ligand biogenesis and trafficking
- TCF dependent signaling in response to WNT
- Beta-catenin independent WNT signaling

Genes (sub-pathways included) (260): A0A3Q1LNF8, A0A3Q1LVG1, A0A3Q1LVV4, A0A3Q1LW99, A0A3Q1LWN8, A0A3Q1MCX1, A0A3Q1MEU7, A0A3Q1MPF5, A0A3Q1MR28, A0A3Q1N0Q2, A0A3Q1N7K2, A0A452DJK3, ADRM1, AKT2, AMER1, AP2A1, AP2A2, AP2B1, AP2M1, AP2S1, APC, ARRB2, ASH2L, AXIN1, AXIN2, BCL9, BCL9L, CAV1, CBY1, CDC73, CHD8, CLTA, CLTB, CLTC, CREBBP, CSNK1A1, CSNK1E, CSNK2A1, CSNK2A2, CSNK2B, CTBP1, CTBP2, CTNNB1, CTNNBIP1, CUL1, CUL3, DAAM1, DACT1, DVL1, DVL2, DVL3, E1B7N8, E1B896, E1B975, E1BAA6, E1BDE9, E1BHL3, E1BL10, E1BL49, E1BM22, E1BNA0, E1BPK0, EP300, F1MJU1, F1MLJ8, F1MRN2, F1N6G1, F2Z4E8, F2Z4G5, FRAT2, FZD1, FZD2, FZD3, FZD5, FZD6, FZD7, FZD8, G3MWH4, G3MXG1, G3MXG7, G3MXL0, G3MXT2, G3MYB1, G3MZR4, G3N011, G3N080, G3N0F3, G3N0L9, G3N1G0, G3N1R5, G3N3L9, G5E6I9, G5E6T5, GNAO1, GNAT2, GNB1, GNB2, GNB3, GNB4, GNB5, GNG10, GNG11, GNG12, GNG13, GNG2, GNG3, GNG4, GNG5, GNG7, GNG8, GNGT1, GNGT2, GSK3B, H2AC12, H2AC20, H2AC21, H2AC6, H2AJ, H2AZ2, H2B, H2BC13, H2BC26, H3-3A, H3-4, H4C3, HDAC1, HECW1, KAT5, KLHL12, KMT2B, LEF1, LGR5, LOC107131750, LOC115945173, LOC528006, LOC781679, LRP5, LRP6, MAP3K7, MEN1, NFATC1, NLK, PARD6A, PDE6A, PDE6B, PDE6G, PFN1, PIP5K1B, PLCB1, PPP2CA, PPP2CB, PPP2R1A, PPP2R1B, PPP2R5A, PPP2R5B, PPP2R5C, PPP2R5D, PPP2R5E, PPP3CA, PPP3CB, PPP3R1, PRICKLE1, PRKCB, PSMA1, PSMA2, PSMA3, PSMA4, PSMA5, PSMA6, PSMA7, PSMB1, PSMB2, PSMB3, PSMB4, PSMB5, PSMB6, PSMB7, PSMC1, PSMC2, PSMC3, PSMC4, PSMC5, PSMC6, PSMD1, PSMD11, PSMD12, PSMD13, PSMD14, PSMD2, PSMD3, PSMD6, PSMD7, PSMD8, PYGO1, RBBP5, RHOA, RNF146, RNF43, ROR1, ROR2, RPS27A, RSPO1, RSPO2, RSPO3, RSPO4, RUVBL1, SKP1, SMARCA4, SMURF1, SMURF2, SNX3, SOST, SOX13, SOX17, SOX4, SOX7, SOX9, TCF7, TCF7L1, TCF7L2, TERT, TLE1, TLE2, TLE3, TLE4, TMED5, TNKS, TNKS2, TRRAP, UBA52, UBB, UBC, USP34, USP8, VPS26A, VPS29, VPS35, WDR5, WLS, WNT1, WNT10A, WNT10B, WNT11, WNT16, WNT2, WNT2B, WNT3, WNT3A, WNT4, WNT5A, WNT6, WNT7A, WNT7B, WNT8A, WNT8B, WNT9B, XIAP, XPO1, YWHAZ, ZRANB1